CTP biosynthesis via de novo pathway in Streptomyces coryli

Class: Pyrimidine metabolism. Proteins placed by automatic annotation (unreviewed entries).

Sub-pathway: UDP from UMP (UMPK route)
Step 1 of 1: UMP kinase (EC 2.7.4.22). Genes: pyrH (G5C51_33640, A0A6G4U9M2)
  UMP + ATP = UDP + ADP [RHEA:24400]

Sub-pathway: CTP from UDP
Step 2 of 2: CTP synthase (glutamine hydrolyzing) (EC 6.3.4.2). Genes: pyrG (G5C51_29670, A0A6G4U8M4)
  UTP + L-glutamine + ATP + H2O = CTP + L-glutamate + ADP + phosphate + 2 H(+) [RHEA:26426]
  L-glutamine + H2O = L-glutamate + NH4(+) [RHEA:15889]
  UTP + NH4(+) + ATP = CTP + ADP + phosphate + 2 H(+) [RHEA:16597]
